Pathway: Protein export - Parathermosynechococcus lividus
KEGG pathway slw03060
Organism: Parathermosynechococcus lividus (Prokaryotes > Bacteria > Cyanobacteriota > Parathermosynechococcus)
Genes are placed on KEGG's reference pathway by orthology. The organism may not use every step.
Class: Genetic Information Processing > Folding, sorting and degradation

[Genes]
- BRW62_00305: preprotein translocase subunit SecY [K03076]
- BRW62_11300: preprotein translocase subunit SecE [K03073]
- BRW62_08630: preprotein translocase subunit SecG [K03075]
- BRW62_00585: protein-export membrane protein SecD [K03072]
- BRW62_00590: protein-export membrane protein SecF [K03074]
- BRW62_12560: membrane protein insertase YidC [K03217]
- BRW62_07215: preprotein translocase subunit SecA [K03070; EC 7.4.2.8]
- BRW62_04315: signal recognition particle protein [K03106; EC 3.6.5.4]
- ffs (BRW62_06410): signal recognition particle sRNA small type [K01983]
- BRW62_04680: signal recognition particle-docking protein FtsY [K03110]
- BRW62_03325: arsenic-transporting ATPase [K01551; EC 7.3.2.7, 7.3.-.-]
- BRW62_04885: Sec-independent protein translocase TatA [K03116]
- BRW62_00940: twin arginine-targeting protein translocase TatC [K03118]
- BRW62_11665: signal peptidase I [K03100; EC 3.4.21.89]
- BRW62_02205: signal peptidase I [K03100; EC 3.4.21.89]
- BRW62_06560: signal peptidase II [K03101; EC 3.4.23.36]
